RNA processing > pre-mRNA splicing > U2-type-intron-specific major spliceosome > U4/U6 small nuclear ribonucleoprotein particle (snRNP) > protein factor (PRPF31)
Phyllostachys edulis, MapMan bin assignment (PLAZA 5.0)

Identifier: 16.2.1.3.3
Parent bin: RNA processing > pre-mRNA splicing > U2-type-intron-specific major spliceosome > U4/U6 small nuclear ribonucleoprotein particle (snRNP)

Genes assigned to this bin (4):
PH02Gene08254, PH02Gene27499, PH02Gene20179, PH02Gene49702
